EMBL GEMs Chlorobium phaeovibrioides DSM 265: Arginine and proline metabolism
Organism: Chlorobium phaeovibrioides DSM 265
26 reactions and 17 genes.
The model file names no subsystems; reactions are grouped by the subsystem or pathway that their identifiers have in BiGG, VMH, KEGG or MetaCyc, so a group may be only a fragment of its pathway.

- N2-Acetyl-L-ornithine + H2O => Acetate + Ornithine in the cytosol. Acetylornithine deacetylase (EC 3.5.1.16), no gene assigned.
- Carbamoyl phosphate + Ornithine <=> L-Citrulline + H+ + Phosphate in the cytosol. Ornithine carbamoyltransferase (EC 2.1.3.3), encoded by WP_011890120.1.
- L-Aspartate + ATP + L-Citrulline => AMP + N(omega)-(L-Arginino)succinate + H+ + Diphosphate in the cytosol. Argininosuccinate synthase (EC 6.3.4.5), encoded by WP_011890122.1.
- N(omega)-(L-Arginino)succinate <=> L-Arginine + Fumarate in the cytosol. Argininosuccinate lyase (EC 4.3.2.1), encoded by WP_041469799.1.
- L-Arginine + H+ => Agmatine + CO2 in the cytosol. Arginine decarboxylase (EC 4.1.1.19), encoded by WP_011890444.1.
- 2-Oxoglutarate + Ornithine => L-Glutamate + L-Glutamate 5-semialdehyde in the cytosol. Ornithine transaminase (EC 2.6.1.13), encoded by WP_011890608.1.
- L-Glutamate 5-semialdehyde => 1-Pyrroline-5-carboxylate + H+ + H2O in the cytosol. L-glutamate 5-semialdehyde dehydratase (spontaneous), spontaneous (no gene).
- 1-Pyrroline-5-carboxylate + 2 H+ + Nicotinamide adenine dinucleotide phosphate - reduced => Nicotinamide adenine dinucleotide phosphate + L-Proline in the cytosol. Pyrroline-5-carboxylate reductase (EC 1.5.1.2), encoded by WP_011889468.1.
- 1-Pyrroline-5-carboxylate + 2 H+ + Nicotinamide adenine dinucleotide - reduced => Nicotinamide adenine dinucleotide + L-Proline in the cytosol. Pyrroline-5-carboxylate reductase(nadh) (EC 1.5.99.8), encoded by WP_011889468.1.
- Acetyl-CoA + L-Glutamate => N-Acetyl-L-glutamate + Coenzyme A + H+ in the cytosol. N-acetylglutamate synthase (EC 2.3.1.1), encoded by WP_011889483.1 or WP_011890118.1.
- N-Acetyl-L-glutamate + ATP => N-Acetyl-L-glutamyl 5-phosphate + ADP in the cytosol. Acetylglutamate kinase (EC 2.7.2.8), encoded by WP_011890119.1.
- N-Acetyl-L-glutamate 5-semialdehyde + Nicotinamide adenine dinucleotide phosphate + Phosphate <=> N-Acetyl-L-glutamyl 5-phosphate + H+ + Nicotinamide adenine dinucleotide phosphate - reduced in the cytosol. N-acetyl-g-glutamyl-phosphate reductase (EC 1.2.1.38), encoded by WP_011890117.1.
- N2-Acetyl-L-ornithine + 2-Oxoglutarate <=> N-Acetyl-L-glutamate 5-semialdehyde + L-Glutamate in the cytosol. Acetylornithine transaminase (EC 2.6.1.11), encoded by WP_011890608.1.
- ATP + L-Glutamate => ADP + L-Glutamate 5-phosphate in the cytosol. Glutamate 5-kinase (EC 2.7.2.11), encoded by WP_011890528.1.
- L-Glutamate 5-phosphate + H+ + Nicotinamide adenine dinucleotide phosphate - reduced => L-Glutamate 5-semialdehyde + Nicotinamide adenine dinucleotide phosphate + Phosphate in the cytosol. Glutamate-5-semialdehyde dehydrogenase (EC 1.2.1.41), encoded by WP_011890530.1.
- L-Glutamate 5-phosphate + H+ + Nicotinamide adenine dinucleotide - reduced => L-Glutamate 5-semialdehyde + Nicotinamide adenine dinucleotide + Phosphate in the cytosol. Glutamate 5 semialdehyde dehydrogenase (EC 1.2.1.41), encoded by WP_011890530.1.
- L-Glutamate + 2-keto-4-methylthiobutyrate => 2-Oxoglutarate + L-Methionine in the cytosol. 2-keto-4-methylthiobutyrate transamination (EC 2.6.1.5, 2.6.1.57), encoded by WP_011890644.1.
- S-Adenosyl-L-methionine + H+ => S-Adenosylmethioninamine + CO2 in the cytosol. Adenosylmethionine decarboxylase (EC 4.1.1.50), no gene assigned.
- S-Adenosylmethioninamine + Putrescine => 5-Methylthioadenosine + H+ + Spermidine in the cytosol. Spermidine synthase (EC 2.5.1.16), no gene assigned.
- 5-Methylthioadenosine + Phosphate => Adenine + 5-Methylthio-5-deoxy-D-ribose 1-phosphate in the cytosol. 5  methylthioadenosine phosphorylase (EC 2.4.2.28), no gene assigned.
- 5-Methylthio-5-deoxy-D-ribose 1-phosphate <=> 5-Methylthio-5-deoxy-D-ribulose 1-phosphate in the cytosol. 5-methylthioribose-1-phosphate isomerase (EC 5.3.1.23), encoded by WP_011889782.1.
- 5-Methylthio-5-deoxy-D-ribulose 1-phosphate => H2O + 2,3-diketo-5-methylthio-1-phosphopentane in the cytosol. 5-Methylthio-5-deoxy-D-ribulose 1-phosphate dehydratase (EC 4.2.1.109), no gene assigned.
- 3 H2O + 2 Nicotinamide adenine dinucleotide + 2,3-diketo-5-methylthio-1-phosphopentane => Formate + 4 H+ + 2 Nicotinamide adenine dinucleotide - reduced + Phosphate + 2-keto-4-methylthiobutyrate in the cytosol. 2,3-diketo-5-methylthio-1-phosphopentane degradation reaction, no gene assigned.
- 2 ATP + L-Glutamine + H2O + Bicarbonate => 2 ADP + Carbamoyl phosphate + L-Glutamate + 2 H+ + Phosphate in the cytosol. Carbamoyl-phosphate synthase (glutamine-hydrolysing) (EC 6.3.5.5), encoded by WP_011889473.1 or WP_011890674.1 or (WP_011889473.1 and WP_011890674.1).
- H2O + Nicotinamide adenine dinucleotide + Succinic semialdehyde => 2 H+ + Nicotinamide adenine dinucleotide - reduced + Succinate in the cytosol. Succinate-semialdehyde dehydrogenase (NAD) (EC 1.2.1.24), encoded by WP_011889663.1.
- H2O + Nicotinamide adenine dinucleotide phosphate + Succinic semialdehyde => 2 H+ + Nicotinamide adenine dinucleotide phosphate - reduced + Succinate in the cytosol. Succinate-semialdehyde dehydrogenase (NADP) (EC 1.2.1.79), encoded by WP_011889663.1.

Genes: WP_011890119.1, WP_011889483.1, WP_011890118.1, WP_011890608.1, WP_011890117.1, WP_011890444.1, WP_041469799.1, WP_011890122.1, WP_011889473.1, WP_011890674.1, WP_011890530.1, WP_011890528.1, WP_011889782.1, WP_011890120.1, WP_011889468.1, WP_011889663.1, WP_011890644.1